Vitamin B6 metabolism in Candidatus Cloacimonas acidaminivorans str. Evry
Subsystem of KBase model GCF_000146065.2, a genome-scale metabolic model of Candidatus Cloacimonas acidaminivorans str. Evry. It holds 7 reactions and 4 genes.
The model file names no subsystems; reactions are grouped by the subsystem or pathway that their identifiers have in BiGG, VMH, KEGG or MetaCyc, so a group may be only a fragment of its pathway.

- H2O + NAD + D-Erythrose4-phosphate -> NADH + 2 H+ + 4-Phosphoerythronate in the cytosol. D-erythrose 4-phosphate:NAD+ oxidoreductase (EC 1.2.1.72), encoded by CLOAM_RS08660.
- ATP + Pyridoxal <-> ADP + Pyridoxal phosphate + H+ in the cytosol. ATP:pyridoxal 5'-phosphotransferase (EC 2.7.1.35), encoded by CLOAM_RS01360.
- H2O + 4-(Phosphonooxy)-threonine -> Phosphate + 4-Hydroxy-L-threonine in the cytosol. O-Phospho-4-hydroxy-L-threonine phospho-lyase (adding water) (EC 4.2.3.1), encoded by CLOAM_RS03405.
- ATP + Pyridoxol <-> ADP + H+ + Pyridoxine phosphate in the cytosol. ATP:pyridoxine 5'-phosphotransferase (EC 2.7.1.-, 2.7.1.35), encoded by CLOAM_RS01360.
- ATP + PM <-> ADP + H+ + Pyridoxamine phosphate in the cytosol. ATP:pyridoxal 5'-phosphotransferase (EC 2.7.1.35), encoded by CLOAM_RS01360.
- 2-Oxoglutarate + 4-(Phosphonooxy)-threonine <-> L-Glutamate + 2-Oxo-3-hydroxy-4-phosphobutanoate in the cytosol. O-Phospho-4-hydroxy-L-threonine:2-oxoglutarate aminotransferase (EC 2.6.1.52), encoded by CLOAM_RS04705.
- L-Glutamine + Glyceraldehyde3-phosphate + D-Ribulose5-phosphate -> 3 H2O + Phosphate + Pyridoxal phosphate + L-Glutamate + H+ in the cytosol. Pyridoxal 5-phosphate synthase, no gene assigned.